Organism: Musa acuminata
Source: MapMan bin assignment (PLAZA 5.0)

Genes assigned to this bin (9):
Ma07_g09810, Ma06_g06770, Ma04_g06660, Ma10_g26980, Ma07_g08290, Ma06_g02380, Ma07_g09870, Ma02_g18850, Ma04_g13640

MapMan bin: RNA biosynthesis > RNA polymerase II-dependent transcription > transcription termination > R-loop removal > R-loop reader protein (ALBA1/2)
Identifier: 15.3.6.2.1
Parent bin: RNA biosynthesis > RNA polymerase II-dependent transcription > transcription termination > R-loop removal
